Biotin biosynthesis in Colletotrichum sidae

Class: Cofactor biosynthesis. Proteins placed by automatic annotation (unreviewed entries).

Other members. Genes: C8034_v002344 (A0A4R8TE02), bio2 (C8034_v011679, A0A4R8TI28)
